# Teichoic acid biosynthesis - Klebsiella quasipneumoniae
KEGG pathway kqu00552
Organism: Klebsiella quasipneumoniae (Prokaryotes > Bacteria > Enterobacteria > Klebsiella)
Projected from a reference pathway through KEGG orthologs, so not all of it need apply to this organism.
Class: Metabolism > Glycan biosynthesis and metabolism

[Reactions]
- di-trans,poly-cis-Undecaprenyl diphosphate => di-trans,poly-cis-Undecaprenyl phosphate. di-trans,poly-cis-Undecaprenyl diphosphate + H2O <=> di-trans,poly-cis-Undecaprenyl phosphate + Orthophosphate (R05627, EC 3.6.1.27). Catalysed by undecaprenyl-diphosphatase: AVR78_01165; undecaprenyl-diphosphatase: AVR78_24725, AVR78_13095.
- UDP-N-acetyl-D-glucosamine + di-trans,poly-cis-Undecaprenyl phosphate => N-Acetyl-alpha-D-glucosaminyl-diphospho-ditrans,octacis-undecaprenol. UDP-N-acetyl-D-glucosamine + di-trans,poly-cis-Undecaprenyl phosphate <=> N-Acetyl-alpha-D-glucosaminyl-diphospho-ditrans,octacis-undecaprenol + UMP (R12859, EC 2.7.8.33). Catalysed by UDP-GlcNAc:undecaprenyl-phosphate/decaprenyl-phosphate GlcNAc-1-phosphate transferase: AVR78_05260.
